# Mitophagy - animal - Eulemur rufifrons (Bennett's brown lemur)
KEGG pathway eruf04137
Organism: Eulemur rufifrons (Bennett's brown lemur) (Eukaryotes > Animals > Mammals > Primates)
The steps and any description are KEGG's general ones. This genome's genes are matched to them by orthology.
Only part of this genome's gene assignments is listed here.
Class: Cellular Processes > Transport and catabolism

Mitochondria act as the energy powerhouse of the cell, and are essential for eukaryotic cells to grow and function normally. However, deleterious byproducts of oxidative phosphorylation process called reactive oxidative species (ROS) lead to mitochondrial dysfunction. If the damage is too excessive to be repaired, such mitochondria are selectively recognized and targeted for degradation by a specific mode of autophagy, termed mitophagy. The loss of the mitochondrial membrane potential can induce mitophagy, involving the kinase PINK1 and the E3 ligase Parkin. PINK1 serves as the sensor for the mitochondrial depolarization and recruits Parkin, followed by ubiquitin-dependent recruitment of mitophagy receptors. There are also several PINK1/Parkin-independent mitophagy pathways, in which a group of LIR-containing receptors are required in response to different stimuli. Mitophagy contributes to the maintenance of a healthy mitochondrial network and the prevention of programmed cell death.

Interactions and regulation (reference wiring, genes placed by orthology)
- Key: -> activation, -| inhibition, => induced expression, =| repressed expression, --- binding, -+- dissociation, ..> indirect effect, -/- lost interaction, ... state change.
- AMFR -> the complex of UBA52 group (UBA52, RPS27A, UBB, UBC, 138388600 [RP-L40e]) + MFN1 group (MFN1, MFN2, RHOT1, RHOT2, FKBP8, TOMM70, 138389751 [RHOT1]) (ubiquitination)
- TRAF2 -> the complex of UBA52 group + MFN1 group (ubiquitination)
- the complex of PINK1 + TOMM40/TOMM40L + TOMM70 + TOMM20/TOMM20L + TOMM7 -> SIAH1; ARIH1; BECN1
- the complex of PINK1 + TOMM40/TOMM40L + TOMM70 + TOMM20/TOMM20L + TOMM7 -> PRKN (phosphorylation)
- ARIH1 -> the complex of UBA52 group + MFN1 group (ubiquitination)
- SIAH1 -> the complex of UBA52 group + MFN1 group (ubiquitination)
- PRKN -> the complex of UBA52 group + MFN1 group (ubiquitination)
- PRKN -| MFN2
- PINK1 -> BCL2L1/138378486 [BCL2L1] (phosphorylation)
- BCL2L1/138378486 [BCL2L1] -| PGAM5
- PGAM5 -| FUNDC1 (dephosphorylation)
- FUNDC1 --- GABARAPL2 group (GABARAPL2, GABARAP, GABARAPL1, MAP1LC3B, MAP1LC3C, MAP1LC3A, 138396722 [MAP1LC])
- HUWE1 -> the complex of UBA52 group + MFN1 group (ubiquitination)
- MUL1 -> the complex of UBA52 group + MFN1 group (ubiquitination)
- TBK1 -> SQSTM1; CALCOCO2; OPTN (phosphorylation)
- CALCOCO2 --- GABARAPL2 group
- SQSTM1 --- GABARAPL2 group
- OPTN --- GABARAPL2 group
- USP8 -> PRKN
- USP30 -| MFN1 group
- MFN1 group --- TAX1BP1; SQSTM1; CALCOCO2; OPTN; NBR1
- TAX1BP1 --- GABARAPL2 group
- NBR1 --- GABARAPL2 group
- CSNK2B -| FUNDC1 (phosphorylation)
- SRC -| FUNDC1 (phosphorylation)
- ULK1 -> FUNDC1; BNIP3 (phosphorylation)
- BNIP3 --- GABARAPL2 group
- EIF2AK3 phosphorylates EIF2S1
- EIF2S1 -> ATF4/138376966 [ATF4]
- ATF4/138376966 [ATF4] => PRKN
- HRAS group (HRAS, KRAS, NRAS, MRAS, RRAS, RRAS2) -> HIF1A (indirect effect)
- HIF1A => BNIP3
- MAPK8/MAPK9/MAPK10 -> JUN (phosphorylation)
- E2F1 => BNIP3
- RELA =| BNIP3
- FKBP8 --- GABARAPL2 group
- MUL1 --- GABARAPL2 group
- PHB2 --- GABARAPL2 group
- NLRX1 --- GABARAPL2 group
- MTX2/MTX1/MTX3 --- GABARAPL2 group
- RABGEF1 -> RAB5A/RAB5B/RAB5C
- the complex of MON1B/MON1A + CCZ1 -> RAB7A/RAB7B
- PRKN -> MITF; TFE3 (indirect effect)
- FIS1 -> TBC1D15/TBC1D17
- TBC1D15/TBC1D17 -> RAB7A/RAB7B

Genes
- HRAS (138384729): GTPase HRas [K02833]
- 138388600: ubiquitin-large subunit ribosomal protein L40e [K02927]
- UBA52 (138399597): ubiquitin-large subunit ribosomal protein L40e [K02927]
- RPS27A (138399688): ubiquitin-small subunit ribosomal protein S27Ae [K02977]
- CSNK2B (138395041): casein kinase II subunit beta [K03115]
- TRAF2 (138388576): TNF receptor-associated factor 2 [K03173; EC 2.3.2.27]
- EIF2S1 (138380691): translation initiation factor 2 subunit 1 [K03237]
- 138376966: cyclic AMP-dependent transcription factor ATF-4 [K04374]
- ATF4 (138396412): cyclic AMP-dependent transcription factor ATF-4 [K04374]
- MAPK8 (138375976): mitogen-activated protein kinase 8/9/10 (c-Jun N-terminal kinase) [K04440; EC 2.7.11.24]
- MAPK9 (138383512): mitogen-activated protein kinase 8/9/10 (c-Jun N-terminal kinase) [K04440; EC 2.7.11.24]
- MAPK10 (138393970): mitogen-activated protein kinase 8/9/10 (c-Jun N-terminal kinase) [K04440; EC 2.7.11.24]
- JUN (138389557): transcription factor AP-1 [K04448]
- TP53 (138391902): tumor protein p53 [K04451]
- SIAH1 (138373934): E3 ubiquitin-protein ligase SIAH1 [K04506; EC 2.3.2.27]
- PRKN (138395074): parkin [K04556; EC 2.3.2.31]
- 138378486: Bcl-2-like 1 (apoptosis regulator Bcl-X) [K04570]
- BCL2L1 (138400811): Bcl-2-like 1 (apoptosis regulator Bcl-X) [K04570]
- SP1 (138396338): transcription factor Sp1 [K04684]
- RELA (138385332): transcription factor p65 [K04735]
- TBK1 (138396361): TANK-binding kinase 1 [K05410; EC 2.7.11.10]
- PINK1 (138390491): PTEN induced putative kinase 1 [K05688; EC 2.7.11.1]
- SRC (138401091): tyrosine-protein kinase Src [K05704; EC 2.7.10.2]
- MFN2 (138390456): mitofusin 2 [K06030; EC 3.6.5.-]
- KRAS (138397627): GTPase KRas [K07827]
- NRAS (138390105): GTPase NRas [K07828]
- RRAS (138374539): Ras-related protein R-Ras [K07829]
- RRAS2 (138384249): Ras-related protein R-Ras2 [K07830]
- MRAS (138388043): Ras-related protein M-Ras [K07831]
- 138389751: mitochondrial Rho GTPase 1 [K07870; EC 3.6.5.-]
- RHOT1 (138392026): mitochondrial Rho GTPase 1 [K07870; EC 3.6.5.-]
- RHOT2 (138394771): mitochondrial Rho GTPase 2 [K07871; EC 3.6.5.-]
- RAB5A (138386712): Ras-related protein Rab-5A [K07887]
- RAB5B (138397502): Ras-related protein Rab-5B [K07888]
- RAB5C (138391599): Ras-related protein Rab-5C [K07889]
- RAB7A (138402044): Ras-related protein Rab-7A [K07897; EC 3.6.5.2]
- RAB7B (138375603): Ras-related protein Rab-7B [K07898]
- HIF1A (138380665): hypoxia-inducible factor 1 alpha [K08268]
- BECN1 (138391613): beclin [K08334]
- GABARAPL2 (138373753): GABA(A) receptor-associated protein [K08341]
- GABARAP (138392488): GABA(A) receptor-associated protein [K08341]
- GABARAPL1 (138396735): GABA(A) receptor-associated protein [K08341]
- UBB (138391860): ubiquitin B/C [K08770]
- UBC (138401420): ubiquitin B/C [K08770]
- EIF2AK3 (138399541): eukaryotic translation initiation factor 2-alpha kinase 3 [K08860; EC 2.7.11.1]
- TFE3 (138377968): transcription factor E3 [K09105]
- FOXO3 (138395530): forkhead box protein O3 [K09408]
- MITF (138386986): microphthalmia-associated transcription factor [K09455]
- FKBP8 (138388536): FK506-binding protein 8 [K09574; EC 5.2.1.8]
- MAP1LC3B (138373889): microtubule-associated protein 1 light chain [K10435]
- MAP1LC3C (138393364): microtubule-associated protein 1 light chain [K10435]
- 138396722: microtubule-associated protein 1 light chain [K10435]
- MAP1LC3A (138400765): microtubule-associated protein 1 light chain [K10435]
- HUWE1 (138377943): E3 ubiquitin-protein ligase HUWE1 [K10592; EC 2.3.2.26]
- AMFR (138402084): E3 ubiquitin-protein ligase AMFR [K10636; EC 2.3.2.36]
- TOMM40 (138374140): mitochondrial import receptor subunit TOM40 [K11518]
- TOMM40L (138390746): mitochondrial import receptor subunit TOM40 [K11518]
- USP8 (138392917): ubiquitin carboxyl-terminal hydrolase 8 [K11839; EC 3.4.19.12]
- USP30 (138401401): ubiquitin carboxyl-terminal hydrolase 30 [K11851; EC 3.4.19.12]
- ARIH1 (138392049): ariadne-1 [K11968; EC 2.3.2.31]
- NLRX1 (138385096): NLR family member X1 [K12653]
- VCP (138388402): transitional endoplasmic reticulum ATPase [K13525]
- SQSTM1 (138383507): sequestosome 1 [K14381]
- BNIP3 (138376083): BCL2/adenovirus E1B 19 kDa protein-interacting protein 3 [K15464]
- PGAM5 (138401381): serine/threonine-protein phosphatase PGAM5 [K15637; EC 3.1.3.16]
- MUL1 (138389207): E3 ubiquitin-protein ligase MUL1 [K15688; EC 2.3.2.27]
- PHB2 (138396261): prohibitin 2 [K17081]
- E2F1 (138400878): transcription factor E2F1 [K17454]
- TOMM70 (138386242): mitochondrial import receptor subunit TOM70 [K17768]
- TOMM20 (138393481): mitochondrial import receptor subunit TOM20 [K17770]
- TOMM20L (138394982): mitochondrial import receptor subunit TOM20 [K17770]
- TOMM7 (138377342): mitochondrial import receptor subunit TOM7 [K17771]
- MTX2 (138384817): metaxin [K17776]
- MTX1 (138390799): metaxin [K17776]
- MTX3 (138398238): metaxin [K17776]
- ATG9B (138377398): autophagy-related protein 9 [K17907]
- ATG9A (138388505): autophagy-related protein 9 [K17907]
- FIS1 (138394132): mitochondrial fission 1 protein [K17969]
- FUNDC1 (138378249): FUN14 domain-containing protein 1 [K17986]
- NBR1 (138392161): next to BRCA1 gene 1 protein [K17987]
- TBC1D17 (138374772): TBC1 domain family member 17 [K19945]
- OPTN (138375418): optineurin [K19946]
- RABGEF1 (138394105): Rab5 GDP/GTP exchange factor [K20131]
- TBC1D15 (138397365): TBC1 domain family member 15 [K20168]
- MON1B (138373754): vacuolar fusion protein MON1 [K20195]
- MON1A (138386898): vacuolar fusion protein MON1 [K20195]
- TAX1BP1 (138377465): Tax1-binding protein 1 [K21347]
- CALCOCO2 (138392083): calcium-binding and coiled-coil domain-containing protein 2 [K21348]
- MFN1 (138386474): mitofusin 1 [K21356; EC 3.6.5.-]
- ULK1 (138401796): serine/threonine-protein kinase ULK1 [K21357; EC 2.7.11.1]
- CCZ1 (138394135): vacuolar fusion protein CCZ1, animal type [K27045]
